Organism: Paractinoplanes atraurantiacus. Proteins placed by automatic annotation (unreviewed entries).

Sub-pathway: L-alanine and anthranilate from L-kynurenine
Step 1 of 1: kynureninase (EC 3.7.1.3). Genes: kynU (SAMN05421748_118102, A0A285JDX0)
  3-hydroxy-L-kynurenine + H2O = 3-hydroxyanthranilate + L-alanine + H(+) [RHEA:25143]
  L-kynurenine + H2O = anthranilate + L-alanine + H(+) [RHEA:16813]

Pathway: L-kynurenine degradation (amino-acid degradation) in Paractinoplanes atraurantiacus.
